# Enterococcus faecalis R5

Carbohydrate-active enzymes of this genome, by CAZy family (locus or protein name [GenBank protein]).
Taxonomy ID: 1351
Lineage: cellular organisms; Bacteria; Bacillati; Bacillota; Bacilli; Lactobacillales; Enterococcaceae; Enterococcus
Glycoside Hydrolases (GH) in 49 proteins; GlycosylTransferases (GT) in 23 proteins; Polysaccharide Lyases (PL) in 1 proteins; Carbohydrate Esterases (CE) in 4 proteins; Auxiliary Activitys (AA) in 2 proteins; Carbohydrate-Binding Modules (CBM) in 7 proteins

GH1
  LMJ46_07650 [UER64441.1]
  LMJ46_11695 [UER65172.1]
  LMJ46_02790 (LacG) [UER66239.1]
  LMJ46_01445 [UER67118.1]
  LMJ46_01440 [UER66004.1]
  LMJ46_05035 [UER66660.1]
  LMJ46_13255 [UER65467.1]
  LMJ46_06200 [UER66857.1]
  LMJ46_01545 (GenA) [UER66024.1]
GH2
  LMJ46_12205 (EbgA) [UER65272.1]
GH3
  LMJ46_06175 [UER66853.1]
GH4
  LMJ46_00155 [UER65792.1]
  LMJ46_07035 [UER67010.1]
GH13
  LMJ46_06710 [UER66949.1]
  LMJ46_07630 [UER64438.1]
  LMJ46_06705 [UER66948.1]
GH18
  LMJ46_12655 [UER65359.1]
  LMJ46_01625 [UER66039.1]
GH18+GH20
  LMJ46_00795 [UER65907.1]
GH23
  LMJ46_07230 [UER67046.1]
  LMJ46_08855 [UER64665.1]
  LMJ46_14725 [UER65736.1]
GH25
  LMJ46_10225 [UER64893.1]
GH25+CBM50+CBM50
  LMJ46_10385 [UER64925.1]
GH32
  LMJ46_07635 [UER67170.1]
GH35
  LMJ46_08725 [UER64644.1]
  LMJ46_08620 [UER64626.1]
GH38
  LMJ46_08160 [UER64538.1]
GH63
  LMJ46_00615 (YgjK) [UER65876.1]
GH65
  LMJ46_04385 [UER66539.1]
  LMJ46_13960 [UER65600.1]
GH73
  LMJ46_10375 [UER64923.1]
  LMJ46_11830 [UER65199.1]
  LMJ46_01220 [UER65991.1]
  LMJ46_10845 [UER65013.1]
GH73+CBM50
  LMJ46_07550 [UER64423.1]
GH73+CBM50+CBM50+CBM50+CBM50+CBM50+CBM50
  LMJ46_03700 [UER66411.1]
GH92
  LMJ46_10730 [UER64991.1]
GH94
  LMJ46_06180 [UER66854.1]
GH101
  LMJ46_08595 [UER64621.1]
GH105
  LMJ46_01920 [UER66097.1]
GH125
  LMJ46_08165 [UER64539.1]
GH126
  LMJ46_04035 [UER66471.1]
GH170
  LMJ46_03825 [UER66435.1]
  LMJ46_11155 [UER65070.1]
  LMJ46_07310 [UER67061.1]
GHnc
  LMJ46_04735 [UER66604.1]
GT2
  LMJ46_10235 [UER64895.1]
  LMJ46_10285 [UER64905.1]
  LMJ46_10310 [UER64910.1]
  LMJ46_10210 [UER64891.1]
  LMJ46_10260 [UER64900.1]
  LMJ46_12885 [UER65395.1]
  LMJ46_10320 [UER64912.1]
  LMJ46_04050 [UER66474.1]
GT2+GT2
  LMJ46_10255 [UER64899.1]
GT4
  LMJ46_12780 (BgsB) [UER65381.1]
  LMJ46_12785 (BgsA) [UER65382.1]
GT8
  LMJ46_08645 [UER64631.1]
  LMJ46_08650 [UER64632.1]
GT26
  LMJ46_05860 [UER66793.1]
GT28
  LMJ46_04910 (MurG) [UER66637.1]
GT51
  LMJ46_08315 [UER64568.1]
  LMJ46_05735 [UER66769.1]
  LMJ46_03150 [UER66305.1]
GT119
  LMJ46_11255 [UER65088.1]
  LMJ46_06460 [UER66906.1]
  LMJ46_11420 [UER65119.1]
  LMJ46_06465 [UER66907.1]
GTnc
  LMJ46_10315 [UER64911.1]
CE4
  LMJ46_08695 [UER64638.1]
CE7
  LMJ46_06165 [UER66851.1]
CE9
  LMJ46_06545 (NagA) [UER66921.1]
  LMJ46_13440 (NagA) [UER65501.1]
AA10
  LMJ46_01630 [UER66040.1]
  LMJ46_14330 [UER65671.1]
CBM32+PL8
  LMJ46_13385 [UER65490.1]
CBM34+GH13
  LMJ46_06700 [UER66947.1]
CBM50
  LMJ46_07365 [UER67071.1]
  LMJ46_01990 [UER66110.1]